Adenosylcobalamin biosynthesis in Dictyobacter alpinus

Class: Cofactor biosynthesis. Proteins placed by automatic annotation (unreviewed entries).

Sub-pathway: adenosylcobalamin from cob(II)yrinate a,c-diamide
Step 5 of 7: adenosylcobinamide-phosphate guanylyltransferase (EC 2.7.7.62); adenosylcobinamide kinase (EC 2.7.1.156). Genes: KDA_05270 (A0A402B125)
  adenosylcob(III)inamide phosphate + GTP + H(+) = adenosylcob(III)inamide-GDP + diphosphate [RHEA:22712]
  adenosylcob(III)inamide + ATP = adenosylcob(III)inamide phosphate + ADP + H(+) [RHEA:15769]
  adenosylcob(III)inamide + GTP = adenosylcob(III)inamide phosphate + GDP + H(+) [RHEA:15765]
Step 7 of 7: adenosylcobinamide-GDP ribazoletransferase (EC 2.7.8.26). Genes: cobS (KDA_05280, A0A402B112)
  alpha-ribazole 5'-phosphate + adenosylcob(III)inamide-GDP = adenosylcob(III)alamin 5'-phosphate + GMP + H(+) [RHEA:23560]
  alpha-ribazole + adenosylcob(III)inamide-GDP = adenosylcob(III)alamin + GMP + H(+) [RHEA:16049]
